# Cationic antimicrobial peptide (CAMP) resistance - Candidatus Brocadia pituitae
KEGG pathway bpit01503
Organism: Candidatus Brocadia pituitae (Prokaryotes > Bacteria > Planctomycetota > Brocadia)
Genes are placed on KEGG's reference pathway by orthology. The organism may not use every step.
Class: Human Diseases > Drug resistance: antimicrobial

## Interactions and regulation (reference wiring, genes placed by orthology)
* Key: -> activation, -| inhibition, => induced expression, =| repressed expression, --- binding, -+- dissociation, ..> indirect effect, -/- lost interaction, ... state change.
* BPIT_03690 [acrA]/BPIT_11530 [acrA] --- BPIT_03700 [acrB]/BPIT_11540 [acrB]
* the complex of BPIT_03690 [acrA]/BPIT_11530 [acrA] + BPIT_03700 [acrB]/BPIT_11540 [acrB] --- BPIT_30530 [tolC]
* BPIT_00340 [lpxA] -> KDO2-lipid A

## Genes
* BPIT_06340: UDP-4-amino-4-deoxy-L-arabinose aminotransferase [K07806; EC 2.6.1.87]
* BPIT_06350: glycosyltransferase [K10012; EC 2.4.2.53]
* BPIT_06360: bifunctional UDP-glucuronic acid oxidase/UDP-4-amino-4-deoxy-L-arabinose formyltransferase [K10011; EC 2.1.2.13, 1.1.1.305]
* BPIT_06370: 4-deoxy-4-formamido-L-arabinose-phosphoundecaprenol deformylase ArnD [K13014; EC 3.5.1.-]
* BPIT_21150: conserved hypothetical protein [K04771; EC 3.4.21.107]
* BPIT_21640: serine protease [K04771; EC 3.4.21.107]
* BPIT_25450: serine protease [K04771; EC 3.4.21.107]
* BPIT_03690: membrane fusion protein [K03585]
* BPIT_11530: AcrA family multidrug efflux pump protein [K03585]
* BPIT_03700: multidrug efflux pump [K18138]
* BPIT_11540: efflux RND transporter permease subunit [K18138]
* BPIT_30530: outer membrane protein TolC [K12340]
* BPIT_00340: acyl-(acyl-carrier-protein)--UDP-N-acetylglucosamine O-acyltransferase [K00677; EC 2.3.1.129]
* BPIT_20490: phosphatidylglycerol lysyltransferase [K14205; EC 2.3.2.3]
